# Chromatin organisation > nucleosome remodeling > SWR1 chromatin remodeling complex > SWR1/NuA4-complexes shared module

Organism: Avicennia marina
Source: MapMan bin assignment (PLAZA 5.0)

Chromatin organisation > nucleosome remodeling > SWR1 chromatin remodeling complex > SWR1/NuA4-complexes shared module > component ARP4 (2):
MSTRG.4553 MSTRG.9268

Chromatin organisation > nucleosome remodeling > SWR1 chromatin remodeling complex > SWR1/NuA4-complexes shared module > component YAF9 (2):
MSTRG.20025, MSTRG.2704

Chromatin organisation > nucleosome remodeling > SWR1 chromatin remodeling complex > SWR1/NuA4-complexes shared module > recruitment factor component SWC4 (1):
- MSTRG.21711

Identifier: 12.4.4.7
Parent bin: Chromatin organisation > nucleosome remodeling > SWR1 chromatin remodeling complex
Child terms with annotated genes: Chromatin organisation > nucleosome remodeling > SWR1 chromatin remodeling complex > SWR1/NuA4-complexes shared module > component ARP4 (2); Chromatin organisation > nucleosome remodeling > SWR1 chromatin remodeling complex > SWR1/NuA4-complexes shared module > component YAF9 (2); Chromatin organisation > nucleosome remodeling > SWR1 chromatin remodeling complex > SWR1/NuA4-complexes shared module > recruitment factor component SWC4 (1)
